Protein glycosylation in Streptomyces liliifuscus

Class: Protein modification. Proteins placed by automatic annotation (unreviewed entries).

Other members. Genes: JEQ17_19605 (A0A7T7I5T8), JEQ17_45565 (A0A7T7RGQ6)
